Xylan degradation in Neolentinus lepideus HHB14362 ss-1

Class: Glycan degradation. Proteins placed by automatic annotation (unreviewed entries).

Other members. Genes: NEOLEDRAFT_1056064 (A0A165VKH8)
